A KEGG organism pathway
Organism: Gloeobacter morelensis (Prokaryotes > Bacteria > Cyanobacteriota > Gloeobacter)
Genes are placed on KEGG's reference pathway by orthology. The organism may not use every step.

Reactions:
Plastoquinol + Oxidized plastocyanin => Plastoquinone + Reduced plastocyanin. Plastoquinol + 2 Oxidized plastocyanin + 2 H+ <=> Plastoquinone + 2 Reduced plastocyanin + 4 H+ (R03817, EC 7.1.1.6). Catalysed by cytochrome b6-f complex iron-sulfur subunit: petC (ISF26_03140).
Plastoquinone + H2O => Plastoquinol + Oxygen. 2 H2O + 2 Plastoquinone + 4 hn <=> Oxygen + 2 Plastoquinol (R09503, EC 1.10.3.9). Catalysed by photosystem II P680 reaction center D1 protein: ISF26_02165, psbA (ISF26_03650), psbA (ISF26_07860), psbA (ISF26_16245), psbA (ISF26_22645), psbA (ISF26_23465); photosystem II P680 reaction center D2 protein: psbD (ISF26_22640).
Reduced plastocyanin + Oxidized ferredoxin => Oxidized plastocyanin + Reduced ferredoxin. Reduced plastocyanin + Oxidized ferredoxin + hn <=> Oxidized plastocyanin + Reduced ferredoxin (R09542, EC 1.97.1.12). Catalysed by photosystem I P700 chlorophyll a apoprotein A1: psaA (ISF26_13860); photosystem I P700 chlorophyll a apoprotein A2: psaB (ISF26_13855); photosystem I iron-sulfur center: psaC (ISF26_20760).

Other genes on the map:
psbB (ISF26_21470): photosystem II chlorophyll-binding protein CP47 [K02704]
psbC (ISF26_22635): photosystem II reaction center protein CP43 [K02705]
ISF26_10580: cytochrome b559 subunit alpha [K02707]
ISF26_10575: cytochrome b559 subunit beta [K02708]
psbH (ISF26_21455): photosystem II reaction center protein PsbH [K02709]
ISF26_02920: Photosystem II reaction center protein I [K02710]
ISF26_10565: photosystem II reaction center protein J [K02711]
ISF26_03255: photosystem II reaction center protein K [K02712]
psbL (ISF26_10570): photosystem II reaction center protein L [K02713]
ISF26_21480: hypothetical protein [K02714]
ISF26_17150: hypothetical protein [K02716]
ISF26_05300: photosystem II reaction center PsbP family protein [K02717]
ISF26_07780: hypothetical protein [K02717]
ISF26_21465: photosystem II reaction center protein T [K02718]
ISF26_22550: hypothetical protein [K02720]
psbV2 (ISF26_22555): photosystem II cytochrome PsbV2 [K02720]
ISF26_00955: photosystem II reaction center X protein [K02722]
psb28 (ISF26_17835): photosystem II reaction center protein Psb28 [K08903]
psb28 (ISF26_11020): photosystem II reaction center protein Psb28 [K08904]
ISF26_18475: photosystem I reaction center subunit II [K02692]
ISF26_15735: photosystem I reaction center subunit IV [K02693]
ISF26_01605: Photosystem I reaction center subunit III [K02694]
ISF26_10135: photosystem I reaction center protein subunit XI [K02699]
psaM (ISF26_09370): photosystem I reaction center subunit XII [K02700]
ISF26_03135: apocytochrome f [K02634]
ISF26_00115: cytochrome b6 [K02635]
ISF26_00110: cytochrome b6-f complex subunit IV [K02637]
ISF26_00980: hypothetical protein [K02637]
petG (ISF26_05655): cytochrome b6-f complex subunit PetG [K02640]
ISF26_10775: cytochrome b6-f complex subunit 7 [K02643]
ISF26_18480: cytochrome b6-f complex subunit PetN [K03689]
ISF26_06505: plastocyanin [K02638]
ISF26_22535: plastocyanin [K02638]
ISF26_02865: 2Fe-2S iron-sulfur cluster binding domain-containing protein [K02639]
ISF26_07945: 2Fe-2S iron-sulfur cluster binding domain-containing protein [K02639]
ISF26_00715: ferredoxin--NADP(+) reductase [K02641; EC 1.18.1.2]
ISF26_00585: c-type cytochrome [K08906]
ISF26_00785: c-type cytochrome [K08906]
atpC (ISF26_22150): ATP synthase F1 subunit epsilon [K02114]
atpD (ISF26_22160): F0F1 ATP synthase subunit beta [K02112; EC 7.1.2.2, 7.2.2.1]
ISF26_19950: F0F1 ATP synthase subunit gamma [K02115]
ISF26_20580: F0F1 ATP synthase subunit alpha [K02111; EC 7.1.2.2, 7.2.2.1]
ISF26_20575: F0F1 ATP synthase subunit delta [K02113]
ISF26_20565: F0F1 ATP synthase subunit B' [K02109]
ISF26_20570: F0F1 ATP synthase subunit
atpE (ISF26_20560): ATP synthase F0 subunit [K02110]

This pathway is Photosynthesis - Gloeobacter morelensis.
KEGG pathway gml00195
Class: Metabolism > Energy metabolism

Photosynthesis in green plants and specialized bacteria is the process of utilizing light energy to synthesize organic compounds from carbon dioxide and water. It consists of the light dependent part (light reaction) and the light independent part (dark reaction, carbon fixation). The light reaction takes place in thylakoid, a membrane-bound compartment inside chloroplasts and cyanobacteria. The light energy is used by photosystems I and II to generate proton motive force and reducing power (NADPH or NADH). The proton motive force is used by ATP synthase to generate ATP, essentially in the same way as the mitochondrial respiratory chain. The supplies of ATP and NAD(P)H are then used to fix carbon dioxide.

Modules complete in this genome:
F-type ATPase, prokaryotes and chloroplasts (M00157)
Photosystem II (M00161)
Photosystem I (M00163)
